Dopamine biosynthesis in Ardeotis kori

Class: Catecholamine biosynthesis. Proteins placed by automatic annotation (unreviewed entries).

Other members. Genes: Th_0 (ARDKOR_R13168, A0A7K8KTC5)
